IMP biosynthesis via de novo pathway in Apostasia shenzhenica

Class: Purine metabolism. Proteins placed by automatic annotation (unreviewed entries).

Sub-pathway: 5-amino-1-(5-phospho-D-ribosyl)imidazole from N(2)-formyl-N(1)-(5-phospho-D-ribosyl)glycinamide
Step 1 of 2: phosphoribosylformylglycinamidine synthase (EC 6.3.5.3). Genes: AXF42_Ash002629 (A0A2I0AP68)
  N(2)-formyl-N(1)-(5-phospho-beta-D-ribosyl)glycinamide + L-glutamine + ATP + H2O = 2-formamido-N(1)-(5-O-phospho-beta-D-ribosyl)acetamidine + L-glutamate + ADP + phosphate + H(+) [RHEA:17129]
Step 2 of 2: phosphoribosylformylglycinamidine cyclo-ligase (EC 6.3.3.1). Genes: PUR5 (AXF42_Ash001371, A0A2I0AUQ8)
  2-formamido-N(1)-(5-O-phospho-beta-D-ribosyl)acetamidine + ATP = 5-amino-1-(5-phospho-beta-D-ribosyl)imidazole + ADP + phosphate + H(+) [RHEA:23032]

Sub-pathway: 5-amino-1-(5-phospho-D-ribosyl)imidazole-4-carboxylate from 5-amino-1-(5-phospho-D-ribosyl)imidazole (carboxylase route)
Step 1 of 1: phosphoribosylaminoimidazole carboxylase (EC 4.1.1.21). Genes: AXF42_Ash007226 (A0A2I0B9P7)
  5-amino-1-(5-phospho-D-ribosyl)imidazole-4-carboxylate + H(+) = 5-amino-1-(5-phospho-beta-D-ribosyl)imidazole + CO2 [RHEA:10792]

Sub-pathway: 5-amino-1-(5-phospho-D-ribosyl)imidazole-4-carboxamide from 5-amino-1-(5-phospho-D-ribosyl)imidazole-4-carboxylate
Step 1 of 2: phosphoribosylaminoimidazolesuccinocarboxamide synthase (EC 6.3.2.6). Genes: PUR7 (AXF42_Ash006618, A0A2I0AIX5)
  5-amino-1-(5-phospho-D-ribosyl)imidazole-4-carboxylate + L-aspartate + ATP = (2S)-2-[5-amino-1-(5-phospho-beta-D-ribosyl)imidazole-4-carboxamido]succinate + ADP + phosphate + 2 H(+) [RHEA:22628]

Sub-pathway: IMP from 5-formamido-1-(5-phospho-D-ribosyl)imidazole-4-carboxamide
Step 1 of 1: IMP cyclohydrolase (EC 3.5.4.10); phosphoribosylaminoimidazolecarboxamide formyltransferase (EC 2.1.2.3). Genes: AXF42_Ash015548 (A0A2I0AKH2)
  IMP + H2O = 5-formamido-1-(5-phospho-D-ribosyl)imidazole-4-carboxamide [RHEA:18445]
  (6R)-10-formyltetrahydrofolate + 5-amino-1-(5-phospho-beta-D-ribosyl)imidazole-4-carboxamide = 5-formamido-1-(5-phospho-D-ribosyl)imidazole-4-carboxamide + (6S)-5,6,7,8-tetrahydrofolate [RHEA:22192]

Sub-pathway: N(1)-(5-phospho-D-ribosyl)glycinamide from 5-phospho-alpha-D-ribose 1-diphosphate
Step 1 of 2: amidophosphoribosyltransferase (EC 2.4.2.14). Genes: ASE1 (AXF42_Ash016800, A0A2I0BAH8)
  5-phospho-beta-D-ribosylamine + L-glutamate + diphosphate = 5-phospho-alpha-D-ribose 1-diphosphate + L-glutamine + H2O [RHEA:14905]
Step 2 of 2: phosphoribosylamine--glycine ligase (EC 6.3.4.13). Genes: PUR2 (AXF42_Ash010401, A0A2I0BDY4)
  5-phospho-beta-D-ribosylamine + glycine + ATP = N(1)-(5-phospho-beta-D-ribosyl)glycinamide + ADP + phosphate + H(+) [RHEA:17453]
